Organism: Salipiger pallidus. Proteins placed by automatic annotation (unreviewed entries).

Sub-pathway: glutathione from L-cysteine and L-glutamate
Step 2 of 2: glutathione synthase (EC 6.3.2.3). Genes: gshB (GCM10011415_32850, A0A8J2ZMM5)
  gamma-L-glutamyl-L-cysteine + glycine + ATP = glutathione + ADP + phosphate + H(+) [RHEA:13557]

Pathway: glutathione biosynthesis (sulfur metabolism) in Salipiger pallidus.
